Pathway: Citrate cycle (TCA cycle) - Mycolicibacterium wolinskyi str. Jessa 2025
KEGG pathway mwj00020
Organism: Mycolicibacterium wolinskyi str. Jessa 2025
The steps and any description are KEGG's general ones. This genome's genes are matched to them by orthology.
Only part of this genome's gene assignments is listed here.
Class: Metabolism > Carbohydrate metabolism

[Citrate cycle, second carbon oxidation, 2-oxoglutarate => oxaloacetate (module M00011, complete in this genome)]
1. 2-Oxoglutarate + Enzyme N6-(lipoyl)lysine => [Dihydrolipoyllysine-residue succinyltransferase] S-succinyldihydrolipoyllysine. Reaction R00621 then R03316 or R01700.
2. [Dihydrolipoyllysine-residue succinyltransferase] S-succinyldihydrolipoyllysine <=> Succinyl-CoA + Enzyme N6-(dihydrolipoyl)lysine. Reaction R02570.
3. Enzyme N6-(dihydrolipoyl)lysine <=> Enzyme N6-(lipoyl)lysine. Enzyme N6-(dihydrolipoyl)lysine + NAD+ <=> Enzyme N6-(lipoyl)lysine + NADH + H+ (R07618, EC 1.8.1.4). Catalysed by dihydrolipoyl dehydrogenase: lpdA (ACOI2T_31410).
Alternative to steps 1-2: 2-Oxoglutarate <=> Succinyl-CoA. 2 Reduced ferredoxin + Succinyl-CoA + CO2 + 2 H+ <=> 2 Oxidized ferredoxin + 2-Oxoglutarate + CoA (R01197, EC 1.2.7.11, 1.2.7.3). Catalysed by 2-oxoglutarate/2-oxoacid ferredoxin oxidoreductase subunit beta: ACOI2T_12215.
4. Succinyl-CoA <=> Succinate. ATP + Succinate + CoA <=> ADP + Orthophosphate + Succinyl-CoA (R00405, EC 6.2.1.5). Catalysed by succinyl-CoA synthetase alpha subunit: sucD (ACOI2T_06715); succinyl-CoA synthetase beta subunit: sucC (ACOI2T_06710).
5. Succinate <=> Fumarate. Quinone + Succinate <=> Hydroquinone + Fumarate (R02164, EC 1.3.5.1). Catalysed by succinate dehydrogenase flavoprotein subunit: frdA (ACOI2T_06070).
6. Fumarate <=> (S)-Malate. Reaction R01082.
7. (S)-Malate => Oxaloacetate. Reaction R00342 or R00361.

[Further reactions]
Pyruvate <=> Acetyl-CoA. 2 Reduced ferredoxin + Acetyl-CoA + CO2 + 2 H+ <=> 2 Oxidized ferredoxin + Pyruvate + CoA (R01196, EC 1.2.7.11). Catalysed by 2-oxoglutarate/2-oxoacid ferredoxin oxidoreductase subunit beta: ACOI2T_12215.

[Modules complete in this genome]
Citrate cycle, second carbon oxidation, 2-oxoglutarate => oxaloacetate (M00011)
Methylcitrate cycle (M00982)
